Organism: Rattus norvegicus

Inferred computationally, by protein orthology, from the curated human pathway; names of forms and residue numbers follow that pathway's proteins.

Steps in order:

(1) Binding of PIK3 regulatory alpha subunit to GRB2:GAB1
Equation: GRB2:GAB1 + PIK3R1 => GRB2:GAB1:PIK3R1
Takes place in: cytosol
Where:
  GRB2:GAB1 = complex of GRB2-1, GAB1
  GRB2:GAB1:PIK3R1 = complex of GRB2:GAB1, PIK3R1
Evidence (PubMed): 11606067
Follows, from another pathway: Binding of GRB2 to GAB1
Leads to: step 5, step 2
Leads on, in another pathway, to: Activated FGFR1:p-FRS2:p-PPTN11 binds GRB2:GAB1:PI3KR1; Activated FGFR1:p-FRS2 binds GRB2:GAB1:PIK3R1; Activated FGFR2:p-FRS2:p-PPTN11 binds GRB2:GAB1:PI3KR1; Activated FGFR4:p-FRS2 binds GRB2:GAB1:PIK3R1; Activated FGFR2:p-FRS2 binds GRB2:GAB1:PIK3R1; Activated FGFR4:p-FRS2:p-PPTN11 binds GRB2:GAB1:PI3KR1

(2) Activated FGFR3:p-FRS2 binds GRB2:GAB1:PIK3R1
Equation: Activated FGFR3:p-FRS2 [plasma membrane] + GRB2:GAB1:PIK3R1 [cytosol] => Activated FGFR3:p-FRS2:GRB2:GAB1:PIK3R1 [plasma membrane]
Where:
  Activated FGFR3:p-FRS2 = complex of phospho-Frs2(1-508) {O4'-phospho-L-tyrosine at 436, O4'-phospho-L-tyrosine at 196, O4'-phospho-L-tyrosine at 306, O4'-phospho-L-tyrosine at 349, O4'-phospho-L-tyrosine at 392, O4'-phospho-L-tyrosine at 471}, Activated FGFR3
  Activated FGFR3 = any of Activated FGFR3b homodimer, Activated FGFR3c homodimer
  Activated FGFR3b homodimer = complex of 2 p-6Y-FGFR3b (Fgfr3), 2 FGFR3b-binding FGFs, HS
  p-6Y-FGFR3b (Fgfr3): with O4'-phospho-L-tyrosine at 579, O4'-phospho-L-tyrosine at 649, O4'-phospho-L-tyrosine at 650, O4'-phospho-L-tyrosine at 726, O4'-phospho-L-tyrosine at 762, O4'-phospho-L-tyrosine at 772
  FGFR3b-binding FGFs = any of FGF1, FGF8-1, FGF9, FGF17-1, FGF18, FGF20
  HS = heparan sulfate
  Activated FGFR3c homodimer = complex of 2 p-6Y-FGFR3c (Fgfr3), 2 FGFR3c-binding FGFs, HS
  p-6Y-FGFR3c (Fgfr3): with O4'-phospho-L-tyrosine at 577, O4'-phospho-L-tyrosine at 647, O4'-phospho-L-tyrosine at 648, O4'-phospho-L-tyrosine at 724, O4'-phospho-L-tyrosine at 760, O4'-phospho-L-tyrosine at 770
  FGFR3c-binding FGFs = any of FGF1, FGF2(143-288) (Fgf2), FGF4, FGF5-1, FGF8-1, FGF9, FGF16, FGF17-1, FGF18, FGF20, GalNAc-T178-FGF23(25-251)
  GalNAc-T178-FGF23(25-251): with O-(N-acetylamino)galactosyl-L-threonine at 178
  Activated FGFR3:p-FRS2:GRB2:GAB1:PIK3R1 = complex of Activated FGFR3:p-FRS2, GRB2:GAB1:PIK3R1
Evidence (PubMed): 9632781, 14534538, 9182757, 11353842
Follows, from another pathway: Activated FGFR3 phosphorylates FRS2
Leads to: step 3

(3) Activated FGFR3:p-FRS2:GRB2:GAB1:PI3KR1 binds PIK3CA
Equation: Activated FGFR3:p-FRS2:GRB2:GAB1:PIK3R1 [plasma membrane] + PIK3CA [cytosol] => Activated FGFR3:p-FRS2:GRB2:GAB1:PI3K [plasma membrane]
Where:
  Activated FGFR3:p-FRS2:GRB2:GAB1:PI3K = complex of Activated FGFR3:p-FRS2:GRB2:GAB1:PIK3R1, PIK3CA
Evidence (PubMed): 10648629, 15863030, 21827948, 19805105, 11353842, 11606067
Leads to: step 4
Leads on, in another pathway, to: PI3K phosphorylates PIP2 to PIP3

(4) FGFR3-associated PI3K phosphorylates PIP2 to PIP3
Equation: ATP [cytosol] + PIP2 [plasma membrane] => PIP3 [plasma membrane] + ADP [cytosol]
Catalyst: Activated FGFR3:p-FRS2:GRB2:GAB1:PI3K [plasma membrane], 1-phosphatidylinositol-4,5-bisphosphate 3-kinase activity (EC 2.7.1.153)
Where:
  PIP2 = 1-phosphatidyl-1D-myo-inositol 4,5-bisphosphate(5-)
  PIP3 = 1-phosphatidyl-1D-myo-inositol 3,4,5-trisphosphate(7-)
Evidence (PubMed): 15863030, 11353842

(5) Activated FGFR3:p-FRS2:p-PPTN11 binds GRB2:GAB1:PI3KR1
Equation: Activated FGFR3:p-FRS2:p-PTPN11 [plasma membrane] + GRB2:GAB1:PIK3R1 [cytosol] => Activated FGFR3:p-FRS2:p-PTPN11:GRB2:GAB1:PIK3R1 [plasma membrane]
Where:
  Activated FGFR3:p-FRS2:p-PTPN11 = complex of p-Y542,Y580-PTPN11 (Ptpn11), Activated FGFR3:p-FRS2
  p-Y542,Y580-PTPN11 (Ptpn11): with O4'-phospho-L-tyrosine at 542, O4'-phospho-L-tyrosine at 580
  Activated FGFR3:p-FRS2:p-PTPN11:GRB2:GAB1:PIK3R1 = complex of Activated FGFR3:p-FRS2:p-PTPN11, GRB2:GAB1:PIK3R1
Evidence (PubMed): 9299490, 9632781, 9045692, 11353842
Follows, from another pathway: Activated FGFR3 phosphorylates PPTN11
Leads to: step 6

(6) Activated FGFR3:p-FRS2:p-PPTN11:GRB2:GAB1:PIK3R1 binds PIK3CA
Equation: Activated FGFR3:p-FRS2:p-PTPN11:GRB2:GAB1:PIK3R1 [plasma membrane] + PIK3CA [cytosol] => Activated FGFR3:p-FRS2:p-PTPN11:GRB2:GAB1:PI3K [plasma membrane]
Where:
  Activated FGFR3:p-FRS2:p-PTPN11:GRB2:GAB1:PI3K = complex of Activated FGFR3:p-FRS2:p-PTPN11:GRB2:GAB1:PIK3R1, PIK3CA
Evidence (PubMed): 10648629, 15863030, 21827948, 19805105, 11353842, 11606067
Leads to: step 7
Leads on, in another pathway, to: PI3K phosphorylates PIP2 to PIP3

(7) FGFR3- and PTPN11-associated PI3K phosphorylates PIP2 to PIP3
Equation: ATP [cytosol] + PIP2 [plasma membrane] => PIP3 [plasma membrane] + ADP [cytosol]
Catalyst: Activated FGFR3:p-FRS2:p-PTPN11:GRB2:GAB1:PI3K [plasma membrane], 1-phosphatidylinositol-4,5-bisphosphate 3-kinase activity (EC 2.7.1.153)
Evidence (PubMed): 11353842

Members (18): Fgf1, Fgf16, Fgf17, Fgf18, Fgf2, Fgf20, Fgf23, Fgf4, Fgf5, Fgf8, Fgf9, Fgfr3, Frs2, Gab1, Grb2, Pik3ca, Pik3r1, Ptpn11

These steps make up the pathway: PI-3K cascade:FGFR3
Reactome R-RNO-5654710

Part of: Downstream signaling of activated FGFR3

Evidence (PubMed): 11057895, 15863030, 10918587, 12558974, 12089343